# Acarbose and validamycin biosynthesis - Mycolicibacter terrae
KEGG pathway mter00525
Organism: Mycolicibacter terrae (Prokaryotes > Bacteria > Actinomycetota > Mycolicibacter)
Genes are placed on KEGG's reference pathway by orthology. The organism may not use every step.
Class: Metabolism > Biosynthesis of other secondary metabolites

Reactions:
  D-Glucose 1-phosphate => dTDP-glucose. dTTP + D-Glucose 1-phosphate <=> Diphosphate + dTDP-glucose (R02328, EC 2.7.7.24). Catalysed by glucose-1-phosphate thymidylyltransferase: rmlA (4434518_00310).
  dTDP-glucose => dTDP-4-oxo-6-deoxy-D-glucose. dTDP-glucose <=> dTDP-4-oxo-6-deoxy-D-glucose + H2O (R06513, EC 4.2.1.46). Catalysed by dTDP-glucose 4,6-dehydratase: rmlB (4434518_03273).

Compounds on the reference map, across all species:
D-Glucose 1-phosphate; dTDP-glucose; dTDP-4-amino-4,6-dideoxy-D-glucose; Acarbose; dTDP-4-oxo-6-deoxy-D-glucose; Validamycin A; 2-epi-5-epi-Valiolone; 2-epi-5-epi-Valiolone 7-phosphate; 5-epi-Valiolone 7-phosphate; 5-epi-Valiolone; 2-Keto-5-epi-valiolone; Valienone; Valienone 7-phosphate; Salbostatin; Cetoniacytone A; Validoxylamine A; alpha-D-Sedoheptulopyranose 7-phosphate; Acarbose 7IV-phosphate; 5-epi-Valiolol 7-phosphate; 1-epi-Valienol 7-phosphate; 1,7-Diphospho-1-epi-valienol; NDP-1-epi-valienol 7-phosphate; dTDP-acarviose-7-phosphate; 1-epi-Valienol 1-phosphate; NDP-1-epi-valienol; Salbostatin 6'-phosphate; Validamine 7-phosphate; Validone 7-phosphate; Validoxylamine A 7'-phosphate; 2-Amino-5-epi-valiolone; 2-Aminovalienone; Cetoniacytone B; Validamycin B; Valienol 1-phosphate; GDP-valienol; Valienol 7-phosphate

Related pathways:
  Pentose phosphate pathway; Amino sugar and nucleotide sugar metabolism
